L-asparagine biosynthesis I

Organism: Arabidopsis lyrata
Source: AlyrataCyc enzyme list, placed on PMN pathways by enzyme name (computationally predicted pathway/genome database)

Reaction steps:
1. ATP + L-aspartate + L-glutamine + H2O => AMP + diphosphate + L-asparagine + L-glutamate + H+ (EC 6.3.5.4; ASNSYNB-RXN)
   enzyme: L-aspartate:L-glutamine amido-ligase (AMP-forming), encoded by AL6G20740, AL5G13440, AL5G26490, AL8G42510

Genes (4): AL6G20740, AL5G13440, AL5G26490, AL8G42510

Identifier: ASPARAGINE-BIOSYNTHESIS
Pathway class: L-asparagine Biosynthesis
Part of: superpathway of L-asparagine biosynthesis
Linked pathways: L-aspartate -> L-aspartate biosynthesis
Evidence in the reference record: experimental

Summary (from the reference record of this pathway):
In addition to be a building block for protein synthesis, asparagine, along with glutamate, glutamine, and aspartate are used to transport nitrogen through out the plant, and they represent 70% total free amino acids in Arabidopsis. Nitrogen is first assimilated from the soil into glutamine and glutamate via glutamine synthetase and glutamate synthase, and later into aspartate and asparagine via aspartate aminotransferase and asparagine synthetase. There are six genes in Arabidopsis that encode aspartate aminotransferase, two for the cytosolic isoform (ASP2 and ASP4), two (ASP5 and AtAAT) for the chloroplast, one (ASP1) for mitochondrial, and one (ASP3) for peroxisomal. ASP2 encodes the major cytosolic isoform. It is responsible for synthesizing the bulk of aspartate in the light, which supplies the precursor for asparagine synthesis in the dark[PMID 12068109]. The chloroplast, mitochondrial and peroxisomal isoforms, along with malate dehydrogenase, are predicted to be involved in shuttling reducing powers (NADH) between subcellular compartments via the malate-aspartate shuttle[PMID 16623902]. There are three genes in Arabidopsis encoding asparagine synthetase. ASN1 and ASN2 are the predominantly expressed genes, and they are mainly detected in the shoots. ASN1 is indicated to be involved in asparagine synthesis in the dark, for nitrogen storage and transport. ASN2 is predicted to be involved in asparagine synthesis in the light, for protein biosynthesis, or for ammonia detoxification under ammonia rich conditions[PMID 9881155].
